Organism: Chlamydomonas reinhardtii
Source: MapMan bin assignment (MapMan 3, JGI v5.5)

Targeting (2):
CHLRE_01g052050v5, CHLRE_12g523850v5

MapMan bin: mitochondrial electron transport / ATP synthesis > cytochrome c reductase;protein
Parent bin: mitochondrial electron transport / ATP synthesis
Child terms with annotated genes: mitochondrial electron transport / ATP synthesis > cytochrome c reductase;protein > targeting (2)
